A KEGG organism pathway
Organism: Hylemonella gracilis (Prokaryotes > Bacteria > Betaproteobacteria > Hylemonella)
The steps and any description are KEGG's general ones. This genome's genes are matched to them by orthology.

Reactions
  Urea => CO2. Urea + H2O <=> CO2 + 2 Ammonia (R00131, EC 3.5.1.5). Catalysed by urease subunit alpha: ureC (DW355_06780); urease subunit beta: DW355_06785; urease subunit gamma: DW355_06795.
  Urea => Urea-1-carboxylate. ATP + Urea + HCO3- <=> ADP + Orthophosphate + Urea-1-carboxylate (R00774, EC 6.3.4.6). Catalysed by urea/guanidine carboxylase: uca (DW355_16035).
  Urea-1-carboxylate => CO2. Urea-1-carboxylate + H2O <=> 2 CO2 + 2 Ammonia (R00005, EC 3.5.1.54). Catalysed by allophanate hydrolase: atzF (DW355_00425).
  Urea => HCO3-. Urea + 2 H2O <=> HCO3- + 2 Ammonia (R13420, EC 3.5.1.5). Catalysed by urease subunit alpha: ureC; urease subunit beta: DW355_06785; urease subunit gamma: DW355_06795.
  1-Carboxybiuret => Urea-1,3-dicarboxylate. 1-Carboxybiuret + H2O <=> Urea-1,3-dicarboxylate + Ammonia (R12333, EC 3.5.1.131). Catalysed by 1-carboxybiuret hydrolase: DW355_00365.
  Biuret => Urea-1-carboxylate. Biuret + H2O <=> Urea-1-carboxylate + Ammonia (R05563, EC 3.5.1.84). Catalysed by biuret amidohydrolase: DW355_00355.
  ATP + Guanidine + HCO3- <=> ADP + Orthophosphate + Carboxyguanidine (R13626, EC 6.3.4.26). Catalysed by urea/guanidine carboxylase: uca.

The pathway described above: Atrazine degradation - Hylemonella gracilis
KEGG pathway hgr00791
Class: Metabolism > Xenobiotics biodegradation and metabolism
